Selenocysteinyl-tRNA(Sec) biosynthesis in Fusarium acutatum

Class: Aminoacyl-tRNA biosynthesis. Proteins placed by automatic annotation (unreviewed entries).

Other members. Genes: FACUT_10883 (A0A8H4JFB2), FACUT_4983 (A0A8H4JSP0), FACUT_2377 (A0A8H4JZQ3)
